# Protein translocation > nucleus > nuclear pore complex (NPC) > outer ring > scaffold nucleoporin (ELYS)

Organism: Oryza sativa Japonica Group
Source: MapMan bin assignment (MapMan store resource 541)

Genes assigned to this bin (1):
- LOC9270217 (E3 ubiquitin-protein ligase HOS1)

Identifier: 23.5.1.1.10
Parent bin: Protein translocation > nucleus > nuclear pore complex (NPC) > outer ring
